Propanoyl-CoA degradation in Bradyrhizobium rifense

Class: Metabolic intermediate metabolism. Proteins placed by automatic annotation (unreviewed entries).

Sub-pathway: succinyl-CoA from propanoyl-CoA
Step 1 of 3: propionyl-CoA carboxylase (EC 6.4.1.3). Genes: FXB40_36055 (A0A5D3K587)
  propanoyl-CoA + hydrogencarbonate + ATP = (S)-methylmalonyl-CoA + ADP + phosphate + H(+) [RHEA:23720]
